# Novobiocin biosynthesis - Mucilaginibacter aureus
KEGG pathway maue00401
Organism: Mucilaginibacter aureus (Prokaryotes > Bacteria > Bacteroidota > Mucilaginibacter)
The steps and any description are KEGG's general ones. This genome's genes are matched to them by orthology.
Only part of this genome's gene assignments is listed here.
Class: Metabolism > Biosynthesis of other secondary metabolites

[Reactions]
- L-Tyrosine <=> 3-(4-Hydroxyphenyl)pyruvate. L-Tyrosine + 2-Oxoglutarate <=> 3-(4-Hydroxyphenyl)pyruvate + L-Glutamate (R00734, EC 2.6.1.9). Catalysed by histidinol-phosphate aminotransferase: hisC (ACFGVR_18435).
